L-lysine degradation via saccharopine pathway in Paraglaciecola hydrolytica

Class: Amino-acid degradation. Proteins placed by automatic annotation (unreviewed entries).

Sub-pathway: glutaryl-CoA from L-lysine
Step 6 of 6: dihydrolipoyllysine-residue succinyltransferase (EC 2.3.1.61). Genes: AX660_04240 (A0A136A620)
  N(6)-[(R)-dihydrolipoyl]-L-lysyl-[protein] + succinyl-CoA = N(6)-[(R)-S(8)-succinyldihydrolipoyl]-L-lysyl-[protein] + CoA [RHEA:15213]
